Bacillus thuringiensis L-7601

Carbohydrate-active enzymes of this genome, by CAZy family (locus or protein name [GenBank protein]).
Taxonomy ID: 1428
Lineage: cellular organisms; Bacteria; Bacillati; Bacillota; Bacilli; Caryophanales; Bacillaceae; Bacillus; Bacillus cereus group
Glycoside Hydrolases (GH) in 34 proteins; GlycosylTransferases (GT) in 52 proteins; Polysaccharide Lyases (PL) in 1 proteins; Carbohydrate Esterases (CE) in 16 proteins; Auxiliary Activitys (AA) in 3 proteins; Carbohydrate-Binding Modules (CBM) in 18 proteins

GH4
  B4918_29210 [AQY41775.1]
GH5
  B4918_19610 [AQY42210.1]
GH8
  B4918_15025 [AQY39191.1]
GH13
  B4918_03335 [AQY37099.1]
  B4918_22160 [AQY40483.1]
  B4918_19300 [AQY39954.1]
  B4918_06205 [AQY37617.1]
  B4918_02130 [AQY36891.1]
GH18
  B4918_20640 [AQY40198.1]
GH18+CBM2
  B4918_02205 [AQY36904.1]
GH18+CE4+GT2
  B4918_19035 [AQY39905.1]
GH23
  B4918_32160 (fragment) [AQY42552.1]
  B4918_09045 [AQY38149.1]
  B4918_32770 (fragment) [AQY42646.1]
  B4918_13735 (fragment) [AQY38978.1]
GH25
  B4918_15765 [AQY39319.1]
  B4918_31230 [AQY42377.1]
  B4918_20445 [AQY40161.1]
  B4918_09535 [AQY38244.1]
  B4918_11000 [AQY38486.1]
  B4918_12900 [AQY38823.1]
GH73
  B4918_04620 [AQY37320.1]
  B4918_13850 [AQY38995.1]
GH113
  B4918_18200 [AQY39760.1]
GH126
  B4918_29290 [AQY41791.1]
GH170
  B4918_04370 [AQY37273.1]
  B4918_04190 [AQY37240.1]
  B4918_04220 [AQY37246.1]
GHnc
  B4918_11320 [AQY38544.1]
GT1
  B4918_15215 (fragment) [AQY39224.1]
  B4918_15640 [AQY39298.1]
  B4918_14460 [AQY39098.1]
  B4918_15220 (fragment) [AQY42171.1]
  B4918_11855 [AQY38635.1]
GT2
  B4918_09145 [AQY38169.1]
  B4918_06485 [AQY37669.1]
  B4918_12680 [AQY38784.1]
  B4918_30415 [AQY42000.1]
  B4918_19505 [AQY39990.1]
  B4918_08690 [AQY38083.1]
  B4918_30400 [AQY41997.1]
  B4918_06465 [AQY37665.1]
  B4918_29565 [AQY41845.1]
  B4918_29380 [AQY41809.1]
  B4918_10390 [AQY38394.1]
  B4918_19500 [AQY39989.1]
  B4918_30385 [AQY41995.1]
GT2+GT2
  B4918_11180 [AQY38519.1]
  B4918_02525 [AQY42068.1]
  B4918_02540 [AQY36964.1]
GT4
  B4918_26310 [AQY41257.1]
  B4918_30355 [AQY41989.1]
  B4918_29560 [AQY41844.1]
  B4918_08400 [AQY38030.1]
  B4918_08695 [AQY38084.1]
  B4918_29570 [AQY41846.1]
GT5
  B4918_26925 [AQY42256.1]
GT26
  B4918_16000 [AQY39362.1]
  B4918_30350 [AQY41988.1]
GT28
  B4918_02560 [AQY36967.1]
  B4918_21610 [AQY42219.1]
  B4918_20785 [AQY40225.1]
  B4918_23385 [AQY40711.1]
GT35
  B4918_26920 [AQY41374.1]
GT51
  B4918_30130 [AQY41945.1]
  B4918_12960 [AQY38833.1]
  B4918_02875 [AQY37012.1]
  B4918_07995 [AQY37955.1]
  B4918_05585 [AQY37501.1]
  B4918_08475 [AQY38045.1]
GT119
  B4918_21615 [AQY42220.1]
  B4918_21805 [AQY40417.1]
  B4918_10290 [AQY42111.1]
  B4918_32800 [AQY42651.1]
  B4918_32780 [AQY42647.1]
  B4918_22910 [AQY40622.1]
  B4918_06460 [AQY37664.1]
GT121
  B4918_08685 [AQY38082.1]
GTnc
  B4918_19470 [AQY39983.1]
GTnc+GTnc
  B4918_19555 [AQY40000.1]
PL9
  B4918_31615 [AQY42453.1]
CE4
  B4918_16630 [AQY39480.1]
  B4918_02410 [AQY36941.1]
  B4918_20130 [AQY42212.1]
  B4918_21080 [AQY40282.1]
  B4918_29180 [AQY41770.1]
  B4918_17740 [AQY39684.1]
  B4918_10260 [AQY38374.1]
  B4918_09880 [AQY38307.1]
  B4918_13870 [AQY38999.1]
  B4918_11280 [AQY38537.1]
  B4918_32625 [AQY42627.1]
  B4918_11335 [AQY38545.1]
  B4918_00885 [AQY36697.1]
CE9
  B4918_22370 [AQY42229.1]
CE14
  B4918_08395 [AQY38029.1]
AA10
  B4918_15795 [AQY39324.1]
AA10+CBM5
  B4918_19520 [AQY39993.1]
  B4918_15635 [AQY39297.1]
CBM34+GH13
  B4918_22155 [AQY40482.1]
CBM41+CBM48+GH13
  B4918_15320 [AQY39242.1]
CBM48+GH13
  B4918_26940 [AQY41377.1]
CBM50
  B4918_24270 [AQY40879.1]
  B4918_08115 [AQY37978.1]
  B4918_08150 [AQY37985.1]
  B4918_09525 [AQY38242.1]
  B4918_24665 [AQY40956.1]
CBM50+CBM50
  B4918_20860 [AQY40239.1]
CBM50+CBM50+GH18
  B4918_20085 [AQY40099.1]
CBM68+CBM48+GH13
  B4918_26015 [AQY41203.1]
CBM92
  B4918_19595 [AQY40007.1]
CBMnc
  B4918_09510 [AQY38239.1]